# Vesicle trafficking > post-Golgi trafficking > vesicle tethering > GARP/EARP complexes > EARP-specific component Syndetin-like

Organism: Trifolium pratense
Source: MapMan bin assignment (PLAZA 5.0)

Genes assigned to this bin (1):
- TPR.G35043

Identifier: 22.3.4.8.5
Parent bin: Vesicle trafficking > post-Golgi trafficking > vesicle tethering > GARP/EARP complexes
